# Thiamine metabolism - Pseudoalteromonas shioyasakiensis
KEGG pathway psho00730
Organism: Pseudoalteromonas shioyasakiensis (Prokaryotes > Bacteria > other Gammaproteobacteria > Pseudoalteromonas)
The steps and any description are KEGG's general ones. This genome's genes are matched to them by orthology.
Class: Metabolism > Metabolism of cofactors and vitamins

## Thiamine biosynthesis, prokaryotes, AIR (+ DXP/tyrosine) => TMP/TPP (module M00127, partly present)
Step 1: Sulfur-carrier protein => Adenylyl-[sulfur-carrier protein]. Reaction R07459. No gene is listed for this step.
Step 2: Adenylyl-[sulfur-carrier protein] => Thiocarboxy-[sulfur-carrier protein]. [Enzyme]-S-sulfanylcysteine + Adenylyl-[sulfur-carrier protein] + Reduced acceptor <=> AMP + Thiocarboxy-[sulfur-carrier protein] + [Enzyme]-cysteine + Acceptor (R07461, EC 2.8.1.4). Catalysed by tRNA uracil 4-sulfurtransferase: thiI (KQ246_11095).
Step 3: New starting compound: L-Tyrosine => Iminoglycine. Reaction R10246. No gene is listed for this step.
Step 4: 1-Deoxy-D-xylulose 5-phosphate + Iminoglycine + Thiocarboxy-[sulfur-carrier protein] => 2-[(2R,5Z)-2-Carboxy-4-methylthiazol-5(2H)-ylidene]ethyl phosphate. 1-Deoxy-D-xylulose 5-phosphate + Iminoglycine + Thiocarboxy-[sulfur-carrier protein] <=> 2-[(2R,5Z)-2-Carboxy-4-methylthiazol-5(2H)-ylidene]ethyl phosphate + Sulfur-carrier protein + 2 H2O (R10247, EC 2.8.1.10). Catalysed by thiazole synthase: KQ246_16265.
Step 5: 2-[(2R,5Z)-2-Carboxy-4-methylthiazol-5(2H)-ylidene]ethyl phosphate => 2-(2-Carboxy-4-methylthiazol-5-yl)ethyl phosphate. Reaction R09977. No gene is listed for this step.
Step 6: New starting compound: Aminoimidazole ribotide => 4-Amino-2-methyl-5-(phosphooxymethyl)pyrimidine. Aminoimidazole ribotide + S-Adenosyl-L-methionine <=> 4-Amino-2-methyl-5-(phosphooxymethyl)pyrimidine + 5'-Deoxyadenosine + L-Methionine + Formate + CO (R03472, EC 4.1.99.17). Catalysed by phosphomethylpyrimidine synthase: thiC (KQ246_16250).
Step 7: 4-Amino-2-methyl-5-(phosphooxymethyl)pyrimidine => 4-Amino-5-hydroxymethyl-2-methylpyrimidine diphosphate. ATP + 4-Amino-2-methyl-5-(phosphooxymethyl)pyrimidine <=> ADP + 4-Amino-5-hydroxymethyl-2-methylpyrimidine diphosphate (R04509, EC 2.7.4.7). Catalysed by hydroxymethylpyrimidine kinase / phosphomethylpyrimidine kinase / thiamine-phosphate diphosphorylase: thiE (KQ246_16270).
Step 8: 4-Amino-5-hydroxymethyl-2-methylpyrimidine diphosphate + 2-(2-Carboxy-4-methylthiazol-5-yl)ethyl phosphate => Thiamin monophosphate. 4-Amino-5-hydroxymethyl-2-methylpyrimidine diphosphate + 2-(2-Carboxy-4-methylthiazol-5-yl)ethyl phosphate <=> Thiamin monophosphate + Diphosphate + CO2 (R10712, EC 2.5.1.3). Catalysed by hydroxymethylpyrimidine kinase / phosphomethylpyrimidine kinase / thiamine-phosphate diphosphorylase: thiE.
Step 9: Thiamin monophosphate => Thiamin diphosphate. ATP + Thiamin monophosphate <=> ADP + Thiamin diphosphate (R00617, EC 2.7.4.16). Catalysed by thiamine-monophosphate kinase: thiL (KQ246_00960).

## Thiamine salvage pathway, HMP/HET => TMP (module M00899, partly present)
Step 1: 5-(2-Hydroxyethyl)-4-methylthiazole => 4-Methyl-5-(2-phosphooxyethyl)thiazole. Reaction R04448. No gene is listed for this step.
Step 2: New starting compound: 4-Amino-5-hydroxymethyl-2-methylpyrimidine => 4-Amino-2-methyl-5-(phosphooxymethyl)pyrimidine. ATP + 4-Amino-5-hydroxymethyl-2-methylpyrimidine <=> ADP + 4-Amino-2-methyl-5-(phosphooxymethyl)pyrimidine (R03471, EC 2.7.1.49). Catalysed by hydroxymethylpyrimidine kinase / phosphomethylpyrimidine kinase / thiamine-phosphate diphosphorylase: thiE.
Step 3: 4-Amino-2-methyl-5-(phosphooxymethyl)pyrimidine => 4-Amino-5-hydroxymethyl-2-methylpyrimidine diphosphate. Reaction R04509 (thiE), as in step 7 of module M00127.
Step 4: 4-Amino-5-hydroxymethyl-2-methylpyrimidine diphosphate + 4-Methyl-5-(2-phosphooxyethyl)thiazole => Thiamin monophosphate. 4-Amino-5-hydroxymethyl-2-methylpyrimidine diphosphate + 4-Methyl-5-(2-phosphooxyethyl)thiazole <=> Diphosphate + Thiamin monophosphate (R03223, EC 2.5.1.3). Catalysed by hydroxymethylpyrimidine kinase / phosphomethylpyrimidine kinase / thiamine-phosphate diphosphorylase: thiE.

## Further reactions
- Thiamin monophosphate => Thiamine. Thiamin monophosphate + H2O <=> Thiamine + Orthophosphate (R02135, EC 3.1.3.1, 3.1.3.100). Catalysed by alkaline phosphatase: KQ246_15935, KQ246_17785; ribosome biogenesis GTPase / thiamine phosphate phosphatase: rsgA (KQ246_16285).
- Thiamin diphosphate => Thiamin monophosphate. Thiamin diphosphate + H2O <=> Thiamin monophosphate + Orthophosphate (R00615, EC 3.6.1.-). Catalysed by ribosome biogenesis GTPase / thiamine phosphate phosphatase: rsgA.
- Thiamin diphosphate => Thiamin triphosphate. Thiamin diphosphate + ADP <=> Thiamin triphosphate + AMP (R11319, EC 2.7.4.3). Catalysed by adenylate kinase: adk (KQ246_06975).
- Thiamine => Thiamin monophosphate. ATP + Thiamine <=> ADP + Thiamin monophosphate (R02134, EC 2.7.1.89). Catalysed by thiamine kinase: KQ246_17095.
- [Enzyme]-cysteine + L-Cysteine => [Enzyme]-S-sulfanylcysteine. [Enzyme]-cysteine + L-Cysteine <=> [Enzyme]-S-sulfanylcysteine + L-Alanine (R07460, EC 2.8.1.7). Catalysed by cysteine desulfurase: KQ246_12460.
